EMBL GEMs Bifidobacterium bombi DSM 19703: Valine, leucine, and isoleucine metabolism
Organism: Bifidobacterium bombi DSM 19703
15 reactions and 10 genes.
The model file names no subsystems; reactions are grouped by the subsystem or pathway that their identifiers have in BiGG, VMH, KEGG or MetaCyc, so a group may be only a fragment of its pathway.

reaction | equation | compartment | EC | gene rule | PMID
ACLS: Acetolactate synthase | H+ + 2 Pyruvate => (S)-2-Acetolactate + CO2 | cytosol | 2.2.1.6 | WP_044087089.1 and WP_081867283.1 | -
KARA1: Ketol-acid reductoisomerase (2,3-dihydroxy-3-methylbutanoate) | (R)-2,3-Dihydroxy-3-methylbutanoate + Nicotinamide adenine dinucleotide phosphate <=> (S)-2-Acetolactate + H+ + Nicotinamide adenine dinucleotide phosphate - reduced | cytosol | 1.1.1.86 | WP_044087453.1 | -
DHAD1: Dihydroxy-acid dehydratase (2,3-dihydroxy-3-methylbutanoate) | (R)-2,3-Dihydroxy-3-methylbutanoate => 3-Methyl-2-oxobutanoate + H2O | cytosol | 4.2.1.9 | WP_044087781.1 | -
IPPS: 2-isopropylmalate synthase | 3-Methyl-2-oxobutanoate + Acetyl-CoA + H2O => 3-Carboxy-3-hydroxy-4-methylpentanoate + Coenzyme A + H+ | cytosol | 2.3.3.13 | WP_044087675.1 | -
IPPMIb: 2-isopropylmalate hydratase | 2-Isopropylmaleate + H2O <=> 3-Carboxy-3-hydroxy-4-methylpentanoate | cytosol | 4.2.1.33 | WP_044088012.1 and WP_044088014.1 | -
VALTA: Valine transaminase | 2-Oxoglutarate + L-Valine <=> 3-Methyl-2-oxobutanoate + L-Glutamate | cytosol | 2.6.1.6 | WP_044086642.1 | -
ILETA: Isoleucine transaminase | 2-Oxoglutarate + L-Isoleucine <=> (S)-3-Methyl-2-oxopentanoate + L-Glutamate | cytosol | 2.6.1.42 | WP_044086642.1 | -
LEUTA: Leucine transaminase | 2-Oxoglutarate + L-Leucine <=> 4-Methyl-2-oxopentanoate + L-Glutamate | cytosol | 2.6.1.67 | WP_044086642.1 | -
IPMD: 3-isopropylmalate dehydrogenase | 3-Carboxy-2-hydroxy-4-methylpentanoate + Nicotinamide adenine dinucleotide => 3-Carboxy-4-methyl-2-oxopentanoate + H+ + Nicotinamide adenine dinucleotide - reduced | cytosol | 1.1.1.85 | WP_044086861.1 | -
OMCDC: 2-Oxo-4-methyl-3-carboxypentanoate decarboxylation | 3-Carboxy-4-methyl-2-oxopentanoate + H+ => 4-Methyl-2-oxopentanoate + CO2 | cytosol | 1.1.1.85 | none (spontaneous) | -
IPPMIa: 3-isopropylmalate dehydratase | 3-Carboxy-2-hydroxy-4-methylpentanoate <=> 2-Isopropylmaleate + H2O | cytosol | 4.2.1.33 | WP_044088012.1 and WP_044088014.1 | -
THRD_L: L-threonine deaminase | L-Threonine => 2-Oxobutanoate + Ammonium | cytosol | 4.3.1.19 | WP_044088117.1 | -
ACHBS: 2-aceto-2-hydroxybutanoate synthase | 2-Oxobutanoate + H+ + Pyruvate => (S)-2-Aceto-2-hydroxybutanoate + CO2 | cytosol | 2.2.1.6 | - | -
KARA2: Ketol-acid reductoisomerase (2-Acetolactate) | (S)-2-Aceto-2-hydroxybutanoate + H+ + Nicotinamide adenine dinucleotide phosphate - reduced <=> (R)-2,3-Dihydroxy-3-methylpentanoate + Nicotinamide adenine dinucleotide phosphate | cytosol | 1.1.1.86 | WP_044087453.1 | -
DHAD2: Dihydroxy-acid dehydratase (2,3-dihydroxy-3-methylpentanoate) | (R)-2,3-Dihydroxy-3-methylpentanoate => (S)-3-Methyl-2-oxopentanoate + H2O | cytosol | 4.2.1.9 | WP_044087781.1 | -